fatty acid beta-oxidation II (peroxisome) in Klebsiella quasivariicola
Subsystem of 2026240.29 (emmamglass/ProbioticsAndWomensHealth), a genome-scale metabolic model of Klebsiella quasivariicola. It holds 3 reactions and 3 genes.
The model file names no subsystems; reactions are grouped by the subsystem or pathway that their identifiers have in BiGG, VMH, KEGG or MetaCyc, so a group may be only a fragment of its pathway.
Gene identifiers with a prefix, such as kqv:B8P98_22425, appear to be sequence matches in KEGG and can belong to other species.

reaction | equation | compartment | EC | gene rule | PMID
rxn35692_c: Acyl-Coa Oxidase | O2 + Myristoyl-CoA => H2O2 + (2E)-Tetradecenoyl-CoA | cytosol | 1.3.3.6 | kqv:B8P98_22425 or rey:O5Y_28460 | -
rxn35691_c: Acyl-Coa Oxidase | Palmitoyl-CoA + O2 => H2O2 + (2E)-Hexadecenoyl-CoA | cytosol | 1.3.3.6 | kqv:B8P98_22425 or rey:O5Y_28460 | -
rxn35693_c: Acyl-Coa Oxidase | O2 + Hexanoyl-CoA => H2O2 + (2E)-Hexenoyl-CoA | cytosol | 1.3.3.6 | kqv:B8P98_22425 or fnu:FN1424 or rey:O5Y_28460 | -

Genes: kqv:B8P98_22425, rey:O5Y_28460, fnu:FN1424